L-valine biosynthesis in Halomonas binhaiensis

Class: Amino-acid biosynthesis. Proteins placed by automatic annotation (unreviewed entries).

Sub-pathway: L-valine from pyruvate
Step 1 of 4: acetolactate synthase (EC 2.2.1.6). Genes: ilvN (E4T21_02605, A0A5C1NC91), E4T21_02600 (A0A5C1NFU6)
  2 pyruvate + H(+) = (2S)-2-acetolactate + CO2 [RHEA:25249]
Step 2 of 4: ketol-acid reductoisomerase (NADP(+)) (EC 1.1.1.86); ketol-acid reductoisomerase [NAD(P)(+)] (EC 1.1.1.383). Genes: ilvC (E4T21_02615, A0A5C1NA41)
  (2R)-2,3-dihydroxy-3-methylbutanoate + NADP(+) = (2S)-2-acetolactate + NADPH + H(+) [RHEA:22068]
  (2R,3R)-2,3-dihydroxy-3-methylpentanoate + NADP(+) = (S)-2-ethyl-2-hydroxy-3-oxobutanoate + NADPH + H(+) [RHEA:13493]
Step 3 of 4: dihydroxy-acid dehydratase (EC 4.2.1.9). Genes: ilvD (E4T21_04300, A0A5C1ND25)
  (2R)-2,3-dihydroxy-3-methylbutanoate = 3-methyl-2-oxobutanoate + H2O [RHEA:24809]
  (2R,3R)-2,3-dihydroxy-3-methylpentanoate = (S)-3-methyl-2-oxopentanoate + H2O [RHEA:27694]
Step 4 of 4: branched-chain-amino-acid transaminase (EC 2.6.1.42). Genes: E4T21_18030 (A0A5C1NLF1)
  L-valine + 2-oxoglutarate = 3-methyl-2-oxobutanoate + L-glutamate [RHEA:24813]
  L-isoleucine + 2-oxoglutarate = (S)-3-methyl-2-oxopentanoate + L-glutamate [RHEA:24801]
  L-leucine + 2-oxoglutarate = 4-methyl-2-oxopentanoate + L-glutamate [RHEA:18321]
